Fanconi anemia
Danio rerio pathway, WikiPathways WP5465
This pathway was inferred from Homo sapiens pathway WP5465.gpml (WP5465_r139854) with a 89.0% conversion rate.
Classified as: Fanconi anemia

The Fanconi anemia pathway is a biochemical network that helps repair DNA, replicate DNA, and perform other cellular functions. The pathway's main function is to remove DNA interstrand crosslinks (ICLs), which are barriers that can prevent DNA replication and genetic transcription. The Fanconi anemia pathway uses components from other DNA repair processes, including: Homologous recombination (HR), Nucleotide excision repair (NER), and Translesion synthesis (TLS). The pathway also helps stabilize replication forks and regulate cytokinesis.

How the pathway is wired (the order is not curated; it follows the arrows of the diagram):
1. FA Anchor complex binds cenps (PMID 35596788)
2. FA Anchor complex binds cenpx (PMID 35596788)
3. FA Anchor complex binds faap24 (PMID 35596788)
4. FA Anchor complex binds CABZ01079748.1 (PMID 35596788)
5. CABZ01079748.1 binds FA Core complex (PMID 35596788)
6. CABZ01079748.1 binds fancf (PMID 35596788)
7. FA Core complex binds CEF subcomplex (PMID 35596788)
8. FA Core complex binds BL100 subcomplex (PMID 35596788)
9. FA Core complex binds AG20 subcomplex (PMID 35596788)
10. CEF subcomplex binds fancf (PMID 35596788)
11. CEF subcomplex binds fancc (PMID 35596788)
12. CEF subcomplex binds fance (PMID 35596788)
13. fancc binds ID2 complex (PMID 35596788)
14. ID2 complex binds fanci (PMID 35596788)
15. ID2 complex binds fancd2 (PMID 35596788)
16. ID2 complex binds ERCC1-ERCC4 (The ubiquitinated ID2 complex promotes ICL unhooking by the XPF-ERCC endonuclease supported by a scaffold protein (SLX4. figure 2); PMID 35596788)
17. fancd2 binds mcm2 (PMID 23993743)
18. ERCC1-ERCC4 binds ercc1 (PMID 35596788)
19. ERCC1-ERCC4 binds ercc4 (PMID 35596788)
20. fance binds ID2 complex (PMID 35596788)
21. fance binds fancd2 (PMID 24451376)
22. BL100 subcomplex binds fancb (PMID 35596788)
23. BL100 subcomplex binds fancl (PMID 35596788)
24. BL100 subcomplex binds faap100 (PMID 35596788)
25. fancl binds ID2 complex (PMID 35596788)
26. AG20 subcomplex binds fancg (PMID 35596788)
27. AG20 subcomplex binds FO834799.1 (PMID 35596788)
28. AG20 subcomplex binds FAAP20 (PMID 35596788)
29. FO834799.1 binds faap100 (PMID 17396147)
30. FO834799.1 binds smarca4a (PMID 11726552)
31. FAAP20 binds rev1 (PMID 35596788)
32. FAAP20 binds fancd2 (PMID 27277787)
33. atr binds CABZ01079748.1 (PMID 35596788)
34. atr binds fanci (PMID 35596788)
35. atr binds fancd2 (PMID 35596788)
36. atm binds CABZ01079748.1 (PMID 35596788)
37. atm binds fanci (PMID 35596788)
38. atm binds fancd2 (PMID 35596788)
39. hsp90b1 binds fancc (PMID 9596688)
40. ube2t binds fancl (PMID 35596788)
41. uhrf1 binds ID2 complex (PMID 35596788)
42. PSMB3 binds fancd2 (PMID 17671210)
43. UHRF2 binds ID2 complex (PMID 35596788)
44. ptenb binds fancd2 (PMID 27819275)
45. usp1 binds ID2 complex (PMID 35596788)
46. fan1 binds ID2 complex (PMID 35596788)
47. LO018309.1 (LOC571431) binds fancd2 (PMID 23966292)
48. men1 binds fancd2 (PMID 12874027)
49. cebpd binds fancd2 (PMID 20805509)
50. ctdp1 binds fanci (PMID 31240132)
51. si:dkey-44g23.2 binds ERCC1-ERCC4 (PMID 35596788)
52. brip1 binds fancd2 (PMID 25659033)
53. brip1 binds brca2 (PMID 25659033)
54. brip1 binds BRCA1 (PMID 35596788)
55. brca2 binds fancd2 (PMID 25659033)
56. BRCA1 binds brca2 (PMID 35596788)
57. BRCA1 binds rad51 (PMID 35596788)
58. BRCA1 binds palb2 (PMID 35596788)
59. palb2 binds brca2 (PMID 35596788)
60. dclre1b binds fancd2 (PMID 23863462)
61. dclre1b binds BRCA1 (PMID 23863462)
62. rad51c binds brca2 (PMID 35596788)
63. rad51c binds palb2 (PMID 35596788)
64. XRCC2 binds rad51 (PMID 35596788)
65. MDC1 binds palb2 (PMID 27277787)
66. mre11a binds fancd2 (PMID 19609304)
67. mre11a binds rad50 (PMID 19609304)
68. rad50 binds fancd2 (PMID 19609304)
69. rad50 binds nbn (PMID 19609304)
70. nbn binds mre11a (PMID 19609304)
71. nbn binds fancd2 (PMID 19609304)

Also drawn, without a connecting line: mad2l2; rfwd3

Members (47): brca2, ube2t, smarca4a, hsp90b1, mre11a, cenpx, cebpd, mdc1, cenps, men1, LOC571431, ctdp1, CABZ01079748.1, psmb3, nbn, rad50, rev1, mcm2, FO834799.1, fancb, faap24, fancg, fancl, fancc, faap100, fanci, fancd2, fance, fancf, dclre1b, xrcc2, palb2, rad51, si:dkey-44g23.2, ptenb, atm, ercc4, brip1, rad51c, mad2l2, rfwd3, uhrf1, uhrf2, fan1, usp1, atr, ercc1

Diagram labels: Legend; Gene; Fanconi anemia complementation group; (Sub)Complex
Literature for components:
- brca2: PMID 38023254
- ube2t: PMID 38023254
- smarca4a: PMID 11726552
- hsp90b1: PMID 9596688
- mre11a: PMID 19609304
- cenpx: PMID 35596788
- cebpd: PMID 20805509
- MDC1: PMID 27277787
- cenps: PMID 35596788
- men1: PMID 12874027
- LO018309.1 (LOC571431): PMID 23966292
- ctdp1: PMID 31240132
- CABZ01079748.1: PMID 38023254
- PSMB3: PMID 17671210
- nbn: PMID 19609304
- rev1: PMID 22266823
- mcm2: PMID 23993743
- FAAP20: PMID 22266823
- FO834799.1: PMID 38023254
- fancb: PMID 38023254
- faap24: PMID 38023254
- fancg: PMID 38023254
- fancl: PMID 38023254
- fancc: PMID 38023254
- BRCA1: PMID 38023254
- faap100: PMID 38023254
- fanci: PMID 38023254
- fancd2: PMID 38023254
- fance: PMID 38023254
- fancf: PMID 38023254
- FA Core complex: PMID 35596788
- dclre1b: PMID 23863462
- XRCC2: PMID 38023254
- palb2: PMID 38023254
- rad51: PMID 38023254
- si:dkey-44g23.2: PMID 38023254
- ptenb: PMID 27819275
- atm: PMID 35596788
- ercc4: PMID 38023254
- brip1: PMID 38023254
- rad51c: PMID 38023254
- AG20 subcomplex: PMID 35596788
- CEF subcomplex: PMID 35596788
- BL100 subcomplex: PMID 35596788
- FA Anchor complex: PMID 35596788
- ID2 complex: PMID 35596788
- mad2l2: PMID 35596788
- rfwd3: PMID 35596788
- uhrf1: PMID 35596788
- UHRF2: PMID 35596788
- fan1: PMID 35596788
- usp1: PMID 35596788
- atr: PMID 35596788
- ERCC1-ERCC4: PMID 35596788
- ercc1: PMID 35596788
References:
- Peake JD et al. (2022) Fanconi anemia: current insights regarding epidemiology, cancer, and DNA repair DOI: 10.1007/s00439-022-02462-9. PMID 35596788
- Mamrak NE et al. (2017) Recent discoveries in the molecular pathogenesis of the inherited bone marrow failure syndrome Fanconi anemia. DOI: 10.1016/j.blre.2016.10.002. PMID 27760710
- Bick G et al. (2017) Coordination of the recruitment of the FANCD2 and PALB2 Fanconi anemia proteins by an ubiquitin signaling network. DOI: 10.1007/s00412-016-0602-9. PMID 27277787
- Jin S et al. (2003) Menin associates with FANCD2, a protein involved in repair of DNA damage . PMID 12874027
- Wang J et al. (2010) CCAAT/enhancer binding protein delta (C/EBPdelta, CEBPD)-mediated nuclear import of FANCD2 by IPO4 augments cellular response to DNA damage. DOI: 10.1073/pnas.1002603107. PMID 20805509
- Kim H et al. (2012) Regulation of Rev1 by the Fanconi anemia core complex DOI: 10.1038/nsmb.2222. PMID 22266823
- Polito D et al. (2014) The carboxyl terminus of FANCE recruits FANCD2 to the Fanconi Anemia (FA) E3 ligase complex to promote the FA DNA repair pathway. DOI: 10.1074/jbc.M113.533976. PMID 24451376
- Otsuki T et al. (2001) Fanconi anemia protein, FANCA, associates with BRG1, a component of the human SWI/SNF complex. DOI: 10.1093/hmg/10.23.2651. PMID 11726552
- Roques C et al. (2009) MRE11-RAD50-NBS1 is a critical regulator of FANCD2stability and function during DNA double-strand break repair DOI: 10.1038/emboj.2009.193. PMID 19609304
- Lossaint G et al. (DOI: 10.1016/j.molcel.2013.07.023) FANCD2 binds MCM proteins and controls replisome function upon activation of s phase checkpoint signaling. Mol Cell. PMID 23993743
- Kaljunen H et al. (2023) Fanconi anemia pathway regulation by FANCI in prostate cancer . PMID 38023254
- Raghunandan M et al. . PMID 25659033
- Pfäffle HN et al. (2013) EGFR-activating mutations correlate with a Fanconi anemia-like cellular phenotype that includes PARP inhibitor sensitivity. DOI: 10.1158/0008-5472.CAN-13-0044. PMID 23966292
- Vuono EA et al. (2016) The PTEN phosphatase functions cooperatively with the Fanconi anemia proteins in DNA crosslink repair DOI: 10.1038/srep36439. PMID 27819275
- Ling C et al. (2007) FAAP100 is essential for activation of the Fanconi anemia-associated DNA damage response pathway. EMBO J. PMID 17396147
- Mason JM et al. (2013) The SNM1B/APOLLO DNA nuclease functions in resolution of replication stress and maintenance of common fragile site stability DOI: 10.1093/hmg/ddt340. PMID 23863462
- Hoshino T et al. (1998) Molecular chaperone GRP94 binds to the Fanconi anemia group C protein and regulates its intracellular expression . PMID 9596688
- Zhao J et al. (2023) Research progress of the Fanconi anemia pathway and premature ovarian insufficiency†. DOI: 10.1093/biolre/ioad110. PMID 37669135
- Jacquemont C et al. (2007) Proteasome function is required for DNA damage response and fanconi anemia pathway activation DOI: 10.1158/0008-5472.CAN-07-1015. PMID 17671210
- Hu WF et al. (2019) CTDP1 regulates breast cancer survival and DNA repair through BRCT-specific interactions with FANCI DOI: 10.1038/s41420-019-0185-3. PMID 31240132